# Lipid metabolism > lipid degradation > triacylglycerol lipase activities > diacyl-/triacylglycerol lipase activities

Organism: Triticum turgidum
Source: MapMan bin assignment (PLAZA 5.0)

Lipid metabolism > lipid degradation > triacylglycerol lipase activities > diacyl-/triacylglycerol lipase activities > lipase (Patatin/SDP) (4):
TRITD5Bv1G227360 TRITD3Av1G192660 TRITD3Bv1G175060 TRITD5Av1G228540

Lipid metabolism > lipid degradation > triacylglycerol lipase activities > diacyl-/triacylglycerol lipase activities > lipase (LIP) (9):
TRITD2Av1G155370, TRITD5Av1G118440, TRITD5Bv1G098370, TRITD7Av1G102470, TRITD7Av1G209900, TRITD7Av1G209910, TRITD7Bv1G075850, TRITD7Bv1G162400, TRITD7Bv1G162410

Lipid metabolism > lipid degradation > triacylglycerol lipase activities > diacyl-/triacylglycerol lipase activities > lipase (OBL) (11):
TRITD3Bv1G029640, TRITD7Av1G054290, TRITD7Bv1G029950, TRITD7Av1G054310, TRITD2Av1G271330, TRITD1Av1G038640, TRITD6Av1G199170, TRITD7Bv1G029900, TRITD6Bv1G194010, TRITD2Bv1G234770, TRITD4Av1G252580

Lipid metabolism > lipid degradation > triacylglycerol lipase activities > diacyl-/triacylglycerol lipase activities > lipase (ATGL) (2):
TRITD2Av1G223690 TRITD2Bv1G186070

Identifier: 5.7.1.2
Parent bin: Lipid metabolism > lipid degradation > triacylglycerol lipase activities
Child terms with annotated genes: Lipid metabolism > lipid degradation > triacylglycerol lipase activities > diacyl-/triacylglycerol lipase activities > lipase (Patatin/SDP) (4); Lipid metabolism > lipid degradation > triacylglycerol lipase activities > diacyl-/triacylglycerol lipase activities > lipase (LIP) (9); Lipid metabolism > lipid degradation > triacylglycerol lipase activities > diacyl-/triacylglycerol lipase activities > lipase (OBL) (11); Lipid metabolism > lipid degradation > triacylglycerol lipase activities > diacyl-/triacylglycerol lipase activities > lipase (ATGL) (2)
